A KEGG organism pathway
Organism: Marinimicrobium sp. C6131 (Prokaryotes > Bacteria > other Gammaproteobacteria > Marinimicrobium)
Projected from a reference pathway through KEGG orthologs, so not all of it need apply to this organism.

[Genes]
  OOT55_14975: 5-formyltetrahydrofolate cyclo-ligase [K01934; EC 6.3.3.2]
  OOT55_11555: dihydrofolate reductase [K00287; EC 1.5.1.3]
  OOT55_16730: serine hydroxymethyltransferase [K00600; EC 2.1.2.1]
  OOT55_11560: thymidylate synthase [K00560; EC 2.1.1.45]
  metH (OOT55_04250): methionine synthase [K00548; EC 2.1.1.13]

This pathway is Folate transport and metabolism - Marinimicrobium sp. C6131.
KEGG pathway mke04981
Class: Organismal Systems > Digestive system
